MapMan bin: DNA damage response > DNA-protein crosslink (DPC) repair > protein component peptidase (WSS1a)
Species: Oryza sativa Japonica Group
Database: MapMan bin assignment (MapMan store resource 541)
Identifier: 14.10.2
Parent bin: DNA damage response > DNA-protein crosslink (DPC) repair

Genes assigned to this bin (1):
- LOC4340366 (DNA-dependent metalloprotease WSS1)
